# RNA processing > RNA surveillance > exosome complex > associated co-factor activities > Nuclear Exosome Targeting (NEXT) activation complex > RNA helicase component MTR4/HEN2

Organism: Oryza sativa Kitaake
Source: MapMan bin assignment (PLAZA 5.0)

Genes assigned to this bin (2):
- OsKitaake11g052800
- OsKitaake12g095100

Identifier: 16.4.1.2.3.1
Parent bin: RNA processing > RNA surveillance > exosome complex > associated co-factor activities > Nuclear Exosome Targeting (NEXT) activation complex
